Organism: Pseudaestuariivita atlantica. Proteins placed by automatic annotation (unreviewed entries).

Sub-pathway: XMP from xanthine
Step 1 of 1: xanthine phosphoribosyltransferase (EC 2.4.2.22); hypoxanthine phosphoribosyltransferase (EC 2.4.2.8). Genes: gpt (ATO11_13645, A0A0L1JMJ3)
  XMP + diphosphate = xanthine + 5-phospho-alpha-D-ribose 1-diphosphate [RHEA:10800]
  IMP + diphosphate = hypoxanthine + 5-phospho-alpha-D-ribose 1-diphosphate [RHEA:17973]
  GMP + diphosphate = guanine + 5-phospho-alpha-D-ribose 1-diphosphate [RHEA:25424]

Pathway: XMP biosynthesis via salvage pathway (purine metabolism) in Pseudaestuariivita atlantica.
